L-threonine biosynthesis in Streptobacillus moniliformis DSM 12112

Class: Amino-acid biosynthesis. Proteins placed by automatic annotation (unreviewed entries).

Sub-pathway: L-threonine from L-aspartate
Step 1 of 5: aspartate kinase (EC 2.7.2.4). Genes: Smon_1002 (D1AYU1)
  L-aspartate + ATP = 4-phospho-L-aspartate + ADP [RHEA:23776]
Step 2 of 5: aspartate-semialdehyde dehydrogenase (EC 1.2.1.11). Genes: asd (Smon_0997, D1AYT6)
  L-aspartate 4-semialdehyde + phosphate + NADP(+) = 4-phospho-L-aspartate + NADPH + H(+) [RHEA:24284]
